Organism: Avicennia marina
Source: MapMan bin assignment (PLAZA 5.0)

Genes assigned to this bin (1):
- MSTRG.26291

MapMan bin: RNA biosynthesis > RNA polymerase II-dependent transcription > transcription co-activation > MEDIATOR complex > head module > component MED22
Identifier: 15.3.4.4.1.8
Parent bin: RNA biosynthesis > RNA polymerase II-dependent transcription > transcription co-activation > MEDIATOR complex > head module
